LPS lipid A biosynthesis in Flavobacterium psychrotolerans

Class: Bacterial outer membrane biogenesis. Proteins placed by automatic annotation (unreviewed entries).

Member: UDP-3-O-(3-hydroxymyristoyl)glucosamine N-acyltransferase (EC 2.3.1.191). Genes: lpxD (DB895_10365, A0A2U1JI18), lpxD (DB895_05025, A0A2U1JM91)
  a UDP-3-O-[(3R)-3-hydroxyacyl]-alpha-D-glucosamine + a (3R)-hydroxyacyl-[ACP] = a UDP-2-N,3-O-bis[(3R)-3-hydroxyacyl]-alpha-D-glucosamine + holo-[ACP] + H(+) [RHEA:53836]
